EMBL GEMs Desulfotomaculum nigrificans CO 1 SRB: Lysine metabolism
Organism: Desulfotomaculum nigrificans CO 1 SRB
6 reactions and 3 genes.
The model file names no subsystems; reactions are grouped by the subsystem or pathway that their identifiers have in BiGG, VMH, KEGG or MetaCyc, so a group may be only a fragment of its pathway.

1. Lysine oxygenase (LYSMO), EC 1.13.12.2
   L-Lysine + O2 -> CO2 + H+ + H2O + 5-Aminopentanamide  (cytosol)

2. APENTAMAH, EC 3.5.1.30
   H2O + 5-Aminopentanamide -> 5-Aminopentanoate + Ammonia  (cytosol)
   Genes: WP_013810264.1

3. 5-aminopentanoate:2-oxoglutarate aminotransferase (APTNAT), EC 2.6.1.48
   2-Oxoglutarate + 5-Aminopentanoate <-> L-Glutamate + 5-Oxopentanoate  (cytosol)

4. Glutarate-semialdehyde:NAD+ oxidoreductase (OXPTNDH), EC 1.2.1.20
   H2O + NAD+ + 5-Oxopentanoate -> 2 H+ + NADH + Glutarate  (cytosol)
   Genes: WP_003543769.1

5. Glutaryl-CoA synthetase (GLCOAS), EC 6.2.1.6
   ATP + CoA + Glutarate -> ADP + Phosphate + Glutaryl-CoA  (cytosol)
   Genes: WP_013810121.1

6. Glutaryl-CoA dehydrogenase (citosol) (GLUTCOADHc), EC 1.3.99.7
   FAD + H+ + Glutaryl-CoA -> Crotonoyl-CoA + CO2 + FADH2  (cytosol)